Chromatin organisation > post-translational histone modification > histone acetylation > NuA4 histone acetyltransferase complex > Piccolo module > acetyltransferase component HAM
Lotus japonicus, MapMan bin assignment (PLAZA 5.0)

Identifier: 12.3.1.1.1.3
Parent bin: Chromatin organisation > post-translational histone modification > histone acetylation > NuA4 histone acetyltransferase complex > Piccolo module

Genes assigned to this bin (1):
- Lj3g0019564
